A KEGG organism pathway
Organism: Pseudocitrobacter corydidari (Prokaryotes > Bacteria > Enterobacteria > Pseudocitrobacter)
The steps and any description are KEGG's general ones. This genome's genes are matched to them by orthology.

Reaction sequence 1
Step 1: Phosphoenolpyruvate + D-Erythrose 4-phosphate => 2-Dehydro-3-deoxy-D-arabino-heptonate 7-phosphate. Phosphoenolpyruvate + D-Erythrose 4-phosphate + H2O <=> 2-Dehydro-3-deoxy-D-arabino-heptonate 7-phosphate + Orthophosphate (R01826, EC 2.5.1.54). Catalysed by 3-deoxy-7-phosphoheptulonate synthase: aroF (G163CM_00650), aroH (G163CM_09770), aroG (G163CM_20940).
Step 2: 2-Dehydro-3-deoxy-D-arabino-heptonate 7-phosphate => 3-Dehydroquinate. 2-Dehydro-3-deoxy-D-arabino-heptonate 7-phosphate <=> 3-Dehydroquinate + Orthophosphate (R03083, EC 4.2.3.4). Catalysed by 3-dehydroquinate synthase: aroB (G163CM_39330).
Step 3: 3-Dehydroquinate <=> 3-Dehydroshikimate. 3-Dehydroquinate <=> 3-Dehydroshikimate + H2O (R03084, EC 4.2.1.10). Catalysed by 3-dehydroquinate dehydratase II: aroQ (G163CM_40490).
Step 4: 3-Dehydroshikimate <=> Shikimate. Shikimate + NADP+ <=> 3-Dehydroshikimate + NADPH + H+ (R02413, EC 1.1.1.25). Catalysed by shikimate dehydrogenase: sdhL (G163CM_32960), aroE_3 (G163CM_40220).
Step 5: Shikimate => Shikimate 3-phosphate. ATP + Shikimate <=> ADP + Shikimate 3-phosphate (R02412, EC 2.7.1.71). Catalysed by shikimate kinase: aroL (G163CM_24780), aroK (G163CM_39320).
Step 6: Shikimate 3-phosphate <=> 5-O-(1-Carboxyvinyl)-3-phosphoshikimate. Phosphoenolpyruvate + Shikimate 3-phosphate <=> Orthophosphate + 5-O-(1-Carboxyvinyl)-3-phosphoshikimate (R03460, EC 2.5.1.19). Catalysed by 3-phosphoshikimate 1-carboxyvinyltransferase: aroA (G163CM_18850).
Step 7: 5-O-(1-Carboxyvinyl)-3-phosphoshikimate => Chorismate. 5-O-(1-Carboxyvinyl)-3-phosphoshikimate <=> Chorismate + Orthophosphate (R01714, EC 4.2.3.5). Catalysed by chorismate synthase: aroC (G163CM_03120).

Reaction sequence 2
Step 1: Chorismate => Anthranilate. Chorismate + Ammonia <=> Anthranilate + Pyruvate + H2O (R00985, EC 4.1.3.27). Catalysed by anthranilate synthase component I: trpE (G163CM_14800); anthranilate synthase/phosphoribosyltransferase: trpGD (G163CM_14810). Alternatively: Chorismate + L-Glutamine <=> Anthranilate + Pyruvate + L-Glutamate (R00986, EC 4.1.3.27). Catalysed by anthranilate synthase component I: trpE; anthranilate synthase/phosphoribosyltransferase: trpGD.
Step 2: Anthranilate <=> N-(5-Phospho-D-ribosyl)anthranilate. N-(5-Phospho-D-ribosyl)anthranilate + Diphosphate <=> Anthranilate + 5-Phospho-alpha-D-ribose 1-diphosphate (R01073, EC 2.4.2.18). Catalysed by anthranilate synthase/phosphoribosyltransferase: trpGD.
Step 3: N-(5-Phospho-D-ribosyl)anthranilate <=> 1-(2-Carboxyphenylamino)-1-deoxy-D-ribulose 5-phosphate (R03509, EC 5.3.1.24). Catalysed by indole-3-glycerol phosphate synthase / phosphoribosylanthranilate isomerase: trpC (G163CM_14820).
Step 4: 1-(2-Carboxyphenylamino)-1-deoxy-D-ribulose 5-phosphate <=> Indoleglycerol phosphate. 1-(2-Carboxyphenylamino)-1-deoxy-D-ribulose 5-phosphate <=> Indoleglycerol phosphate + CO2 + H2O (R03508, EC 4.1.1.48). Catalysed by indole-3-glycerol phosphate synthase / phosphoribosylanthranilate isomerase: trpC.
Step 5: Indoleglycerol phosphate <=> L-Tryptophan. L-Serine + Indoleglycerol phosphate <=> L-Tryptophan + D-Glyceraldehyde 3-phosphate + H2O (R02722, EC 4.2.1.20). Catalysed by tryptophan synthase alpha chain: trpA (G163CM_14840); tryptophan synthase beta chain: trpB (G163CM_14830).

Reaction sequence 3
Step 1: Chorismate <=> Prephenate (R01715, EC 5.4.99.5). Catalysed by chorismate mutase / prephenate dehydratase: pheA (G163CM_00680); chorismate mutase / prephenate dehydrogenase: tyrA (G163CM_00660).
Step 2: Prephenate => Phenylpyruvate. Prephenate <=> Phenylpyruvate + H2O + CO2 (R01373, EC 4.2.1.51). Catalysed by chorismate mutase / prephenate dehydratase: pheA.
Step 3: Phenylpyruvate <=> L-Phenylalanine. L-Phenylalanine + 2-Oxoglutarate <=> Phenylpyruvate + L-Glutamate (R00694, EC 2.6.1.1, 2.6.1.57, 2.6.1.9). Catalysed by aspartate aminotransferase: aspC (G163CM_18650); histidinol-phosphate aminotransferase: hisC (G163CM_05930); aromatic-amino-acid transaminase: tyrB (G163CM_32560).

Reaction sequence 4
Step 1: Chorismate <=> Prephenate. Reaction R01715 (pheA, tyrA), as in step 1 of reaction sequence 3.
Step 2: Prephenate <=> 3-(4-Hydroxyphenyl)pyruvate. Prephenate + NAD+ <=> 3-(4-Hydroxyphenyl)pyruvate + CO2 + NADH + H+ (R01728, EC 1.3.1.12). Catalysed by chorismate mutase / prephenate dehydrogenase: tyrA.
Step 3: 3-(4-Hydroxyphenyl)pyruvate <=> L-Tyrosine. L-Tyrosine + 2-Oxoglutarate <=> 3-(4-Hydroxyphenyl)pyruvate + L-Glutamate (R00734, EC 2.6.1.1, 2.6.1.57, 2.6.1.9). Catalysed by aspartate aminotransferase: aspC; histidinol-phosphate aminotransferase: hisC; aromatic-amino-acid transaminase: tyrB.

Further reactions
* Prephenate => L-Arogenate. Oxaloacetate + L-Arogenate <=> L-Aspartate + Prephenate (R01731, EC 2.6.1.57). Catalysed by aromatic-amino-acid transaminase: tyrB.
* L-Arogenate => L-Phenylalanine. L-Arogenate <=> L-Phenylalanine + H2O + CO2 (R00691, EC 4.2.1.51). Catalysed by chorismate mutase / prephenate dehydratase: pheA.
* 3-Dehydroshikimate => 3,4-Dihydroxybenzoate. 3-Dehydroshikimate <=> 3,4-Dihydroxybenzoate + H2O (R01627, EC 4.2.1.118). Catalysed by 3-dehydroshikimate dehydratase: G163CM_09960.
* Shikimate <=> 3-Dehydroshikimate. Shikimate + PQQ <=> 3-Dehydroshikimate + PQQH2 (R02415, EC 1.1.5.8). Catalysed by quinate dehydrogenase (quinone): quiA_1 (G163CM_02970), quiA_2 (G163CM_13530).
* Indoleglycerol phosphate <=> Indole. Indoleglycerol phosphate <=> Indole + D-Glyceraldehyde 3-phosphate (R02340, EC 4.2.1.20). Catalysed by tryptophan synthase alpha chain: trpA; tryptophan synthase beta chain: trpB.
* Indole => L-Tryptophan. L-Serine + Indole <=> L-Tryptophan + H2O (R00674, EC 4.2.1.20). Catalysed by tryptophan synthase alpha chain: trpA; tryptophan synthase beta chain: trpB.
* Quinate <=> 3-Dehydroquinate. Quinate + PQQ <=> PQQH2 + 3-Dehydroquinate (R01873, EC 1.1.5.8). Catalysed by quinate dehydrogenase (quinone): quiA_1, quiA_2.

The pathway described above: Phenylalanine, tyrosine and tryptophan biosynthesis - Pseudocitrobacter corydidari
KEGG pathway psgc00400
Class: Metabolism > Amino acid metabolism

Modules complete in this genome
* Shikimate pathway, phosphoenolpyruvate + erythrose-4P => chorismate (M00022)
* Tryptophan biosynthesis, chorismate => tryptophan (M00023)
* Phenylalanine biosynthesis, chorismate => phenylpyruvate => phenylalanine (M00024)
* Tyrosine biosynthesis, chorismate => HPP => tyrosine (M00025)
